Organism: Corynebacterium halotolerans YIM 70093 = DSM 44683. Proteins placed by automatic annotation (unreviewed entries).

Other members. Genes: A605_01555 (M1NUZ2)

Pathway: glycosylphosphatidylinositol-anchor biosynthesis (glycolipid biosynthesis) in Corynebacterium halotolerans YIM 70093 = DSM 44683.
